Pathway: Mismatch repair - Metamycoplasma hyosynoviae
KEGG pathway mhyv03430
Organism: Metamycoplasma hyosynoviae (Prokaryotes > Bacteria > Mycoplasmatota > Metamycoplasma)
Derived from the reference map by orthology, which does not show that the pathway is active here.
Class: Genetic Information Processing > Replication and repair

Genes
  MHSN_00125: DNA ligase [K01972; EC 6.5.1.2]
  MHSN_01335: hypothetical protein [K02337; EC 2.7.7.7]
  MHSN_00010: DNA polymerase III subunit beta [K02338; EC 2.7.7.7]
  MHSN_03175: hypothetical protein [K02340; EC 2.7.7.7]
  MHSN_02380: hypothetical protein [K02341; EC 2.7.7.7]
  MHSN_02360: hypothetical protein [K02343; EC 2.7.7.7]
  MHSN_00730: single-strand DNA-binding protein [K03111]
  MHSN_00475: ATP-dependent DNA helicase [K03657; EC 5.6.2.4]
  MHSN_00620: DNA polymerase III [K03763; EC 2.7.7.7]
  MHSN_00240: hypothetical protein [K06223; EC 2.1.1.72]
